EMBL GEMs Shewanella loihica PV 4: Amino Acid Metabolism
Organism: Shewanella loihica PV 4
4 reactions and 4 genes.
The model file names no subsystems; reactions are grouped by the subsystem or pathway that their identifiers have in BiGG, VMH, KEGG or MetaCyc, so a group may be only a fragment of its pathway.

reaction | equation | compartment | EC | gene rule | PMID
ALAD_L: L-alanine dehydrogenase | L-Alanine + H2O + NAD+ => H+ + NADH + Ammonium + Pyruvate | cytosol | 1.4.1.1 | WP_011865824.1 | -
ORNTAC: Ornithine transacetylase | N2-Acetyl-L-ornithine + L-Glutamate <=> N-Acetyl-L-glutamate + Ornithine | cytosol | 2.3.1.35 | WP_011866485.1 | -
PACCOAL2: Phenylacetate-CoA ligase (hydroxyphenylacetate) | ATP + CoA + 4-Hydroxyphenylacetate => AMP + Diphosphate + 4 Hydroxyphenylacetyl CoA C29H42N7O18P3S | cytosol | 6.2.1.- | WP_011866402.1 | -
STPT1: Phosphoserine:homoserine phosphotransferase | L-Homoserine + O-Phospho-L-serine => O-Phospho-L-homoserine + L-Serine | cytosol | - | WP_011863937.1 | -